Organism: Heliomicrobium undosum. Proteins placed by automatic annotation (unreviewed entries).

Sub-pathway: FMN from riboflavin (ATP route)
Step 1 of 1: riboflavin kinase (EC 2.7.1.26); FAD synthase (EC 2.7.7.2). Genes: GTO91_15585 (A0A845LBS5)
  riboflavin + ATP = FMN + ADP + H(+) [RHEA:14357]
  FMN + ATP + H(+) = FAD + diphosphate [RHEA:17237]

Pathway: FMN biosynthesis (cofactor biosynthesis) in Heliomicrobium undosum.
